# Protein modification > targeting peptide maturation > endomembrane system > SPC endoplasmic signal peptidase complex > catalytic component SEC11

Organism: Allium sativum
Source: MapMan bin assignment (PLAZA 5.0)

Genes assigned to this bin (3):
- Asa2G04492
- Asa2G06743
- Asa6G05212

Identifier: 18.11.1.1.1
Parent bin: Protein modification > targeting peptide maturation > endomembrane system > SPC endoplasmic signal peptidase complex
